Clusters of the STRING functional association network
Organism: Streptomyces cellulosae

Mixed, incl. Regulation of secretion, and Domain of unknown function (DUF397): GCA_000721105_01497; GCA_000721105_01498; GCA_000721105_01499; GCA_000721105_08553; GCA_000721105_08555
Mixed, incl. Domain of unknown function (DUF397), and Helix-turn-helix XRE-family like proteins: GCA_000721105_04920; GCA_000721105_04921; GCA_000721105_04922; GCA_000721105_04923; GCA_000721105_04924
Mixed, incl. 3-hydroxyacyl-CoA dehydratase activity, and Amidohydrolase: GCA_000721105_00926; GCA_000721105_00927; GCA_000721105_00928; GCA_000721105_00929; GCA_000721105_00930; GCA_000721105_00931
Mixed, incl. Ribbon-helix-helix protein, copG family, and Domain of unknown function (DUF397): GCA_000721105_02460; GCA_000721105_02461; GCA_000721105_02462; GCA_000721105_02463; GCA_000721105_02464
Mixed, incl. Endodeoxyribonuclease activity, and Domain of unknown function (DUF397): GCA_000721105_01950; GCA_000721105_01951; GCA_000721105_01953; GCA_000721105_01954; GCA_000721105_01955; GCA_000721105_01956
Mostly uncharacterized, incl. TrkA-N domain, and Alpha-lytic protease prodomain: GCA_000721105_02950; GCA_000721105_02951; GCA_000721105_02952; GCA_000721105_05616; GCA_000721105_05617; GCA_000721105_05619; GCA_000721105_05773; GCA_000721105_05774; GCA_000721105_05775; GCA_000721105_05776; GCA_000721105_07021; GCA_000721105_07022; GCA_000721105_07023
Mixed, incl. TrkA-N domain, and Tripeptidase activity: GCA_000721105_02950; GCA_000721105_02951; GCA_000721105_02952; GCA_000721105_05773; GCA_000721105_05774; GCA_000721105_05775; GCA_000721105_05776
Mixed, incl. Alpha-lytic protease prodomain, and Rieske [2Fe-2S] domain: GCA_000721105_05616; GCA_000721105_05617; GCA_000721105_05619; GCA_000721105_07021; GCA_000721105_07022; GCA_000721105_07023
Mixed, incl. Toxin sequestering activity, and Primosome complex: GCA_000721105_04752; GCA_000721105_04753; GCA_000721105_04755; GCA_000721105_04756; GCA_000721105_04757
NlpC/P60 family, and Aminopeptidase activity: GCA_000721105_04147; GCA_000721105_04148; GCA_000721105_04149; GCA_000721105_04150; GCA_000721105_04151
Mixed, incl. Transglycosylase SLT domain, and Helix-turn-helix XRE-family like proteins: GCA_000721105_00147; GCA_000721105_00148; GCA_000721105_00149; GCA_000721105_00150; GCA_000721105_00151
Mixed, incl. Helix-turn-helix domain, and Domain of unknown function (DUF397): GCA_000721105_02903; GCA_000721105_02904; GCA_000721105_02905; GCA_000721105_02906; GCA_000721105_02907
Mixed, incl. Ion channel complex, and Ammonia ligase activity: GCA_000721105_07492; GCA_000721105_07493; GCA_000721105_07494; GCA_000721105_07495; GCA_000721105_07496; GCA_000721105_07497
Mixed, incl. DNA strand exchange activity, and Serine aminopeptidase, S33: GCA_000721105_03402; GCA_000721105_03403; GCA_000721105_03404; GCA_000721105_03409; GCA_000721105_03410
Mostly uncharacterized, incl. Toxin, and SPW repeat: GCA_000721105_03443; GCA_000721105_03445; GCA_000721105_03646; GCA_000721105_04304; GCA_000721105_04305; GCA_000721105_06008; GCA_000721105_06009; GCA_000721105_06010; GCA_000721105_06012; GCA_000721105_07545; GCA_000721105_07546; GCA_000721105_08828; GCA_000721105_08829; GCA_000721105_09025
Mixed, incl. Toxin, and Glycosyl hydrolases family 18: GCA_000721105_03443; GCA_000721105_03445; GCA_000721105_04304; GCA_000721105_04305; GCA_000721105_07545; GCA_000721105_07546; GCA_000721105_09025
Mixed, incl. Prohibitin homologues, and Membrane raft: GCA_000721105_00213; GCA_000721105_00214; GCA_000721105_01133; GCA_000721105_01151; GCA_000721105_04522; GCA_000721105_05288; GCA_000721105_06993; GCA_000721105_07173; GCA_000721105_07174; GCA_000721105_07175; GCA_000721105_07176; GCA_000721105_07364; GCA_000721105_07524; GCA_000721105_07526; GCA_000721105_07527; GCA_000721105_08902
Mixed, incl. SPW repeat, and Cation efflux family: GCA_000721105_03646; GCA_000721105_06008; GCA_000721105_06009; GCA_000721105_06010; GCA_000721105_06012; GCA_000721105_08828; GCA_000721105_08829
Mostly uncharacterized, incl. NADP catabolic process, and Uncharacterized conserved protein (COG2071): GCA_000721105_00118; GCA_000721105_00119; GCA_000721105_00120; GCA_000721105_00121; GCA_000721105_00122; GCA_000721105_00123; GCA_000721105_00124; GCA_000721105_00125; GCA_000721105_03763; GCA_000721105_03764; GCA_000721105_03765; GCA_000721105_03766; GCA_000721105_03767; GCA_000721105_06857; GCA_000721105_06859; GCA_000721105_08207; GCA_000721105_08208; GCA_000721105_08210
Mixed, incl. Prohibitin homologues, and Membrane raft: GCA_000721105_01133; GCA_000721105_01151; GCA_000721105_04522; GCA_000721105_05288; GCA_000721105_06993; GCA_000721105_07173; GCA_000721105_07174; GCA_000721105_07175; GCA_000721105_07176; GCA_000721105_07364; GCA_000721105_08902
Mostly uncharacterized, incl. NADP catabolic process, and O-Antigen ligase: GCA_000721105_00118; GCA_000721105_00119; GCA_000721105_00120; GCA_000721105_00121; GCA_000721105_00122; GCA_000721105_00123; GCA_000721105_00124; GCA_000721105_00125; GCA_000721105_03763; GCA_000721105_03764; GCA_000721105_03765; GCA_000721105_03766; GCA_000721105_03767
Mixed, incl. NADP catabolic process, and O-Antigen ligase: GCA_000721105_00118; GCA_000721105_00119; GCA_000721105_00120; GCA_000721105_00121; GCA_000721105_00122
Mixed, incl. Calcineurin-like phosphoesterase, and Subtilase family: GCA_000721105_03763; GCA_000721105_03764; GCA_000721105_03765; GCA_000721105_03766; GCA_000721105_03767
Prohibitin homologues, and Membrane raft: GCA_000721105_01133; GCA_000721105_01151; GCA_000721105_04522; GCA_000721105_07364; GCA_000721105_08902
Mixed, incl. Uncharacterized conserved protein (COG2071), and Sortase domain: GCA_000721105_06857; GCA_000721105_06859; GCA_000721105_08207; GCA_000721105_08208; GCA_000721105_08210
Mostly uncharacterized, incl. Ferric reductase like transmembrane component, and This conserved region includes the FMN-binding site of the NqrC protein as well as the NosR and NirI regulatory proteins.: GCA_000721105_00037; GCA_000721105_00038; GCA_000721105_00039; GCA_000721105_00040; GCA_000721105_00041; GCA_000721105_00042; GCA_000721105_00043; GCA_000721105_00349; GCA_000721105_00358; GCA_000721105_00359; GCA_000721105_00759; GCA_000721105_00760; GCA_000721105_00761; GCA_000721105_00762; GCA_000721105_00763; GCA_000721105_01074; GCA_000721105_01075; GCA_000721105_01096; GCA_000721105_01097; GCA_000721105_01098; GCA_000721105_01099; GCA_000721105_01100; GCA_000721105_01101; GCA_000721105_01656; GCA_000721105_01739; GCA_000721105_01740; GCA_000721105_01741; GCA_000721105_01742; GCA_000721105_01755; GCA_000721105_02807; GCA_000721105_02808; GCA_000721105_03546; GCA_000721105_03547; GCA_000721105_03548; GCA_000721105_04116; GCA_000721105_04117; GCA_000721105_04568; GCA_000721105_04663; GCA_000721105_04664; GCA_000721105_04665; GCA_000721105_04666; GCA_000721105_04667; GCA_000721105_04670; GCA_000721105_04672; GCA_000721105_04673; GCA_000721105_04676; GCA_000721105_04677; GCA_000721105_04678; GCA_000721105_06411; GCA_000721105_07366; GCA_000721105_07369; GCA_000721105_07371; GCA_000721105_07372; GCA_000721105_07373; GCA_000721105_07374; GCA_000721105_08165
Mostly uncharacterized, incl. Ferric reductase like transmembrane component, and This conserved region includes the FMN-binding site of the NqrC protein as well as the NosR and NirI regulatory proteins.: GCA_000721105_01074; GCA_000721105_01075; GCA_000721105_01096; GCA_000721105_01097; GCA_000721105_01098; GCA_000721105_01099; GCA_000721105_01100; GCA_000721105_01101; GCA_000721105_01739; GCA_000721105_01740; GCA_000721105_01741; GCA_000721105_01742; GCA_000721105_02807; GCA_000721105_02808; GCA_000721105_03546; GCA_000721105_03547; GCA_000721105_03548; GCA_000721105_04116; GCA_000721105_04117; GCA_000721105_04663; GCA_000721105_04664; GCA_000721105_04665; GCA_000721105_04666; GCA_000721105_04667; GCA_000721105_04670; GCA_000721105_04672; GCA_000721105_04673; GCA_000721105_04676; GCA_000721105_04677; GCA_000721105_04678; GCA_000721105_07366; GCA_000721105_07369; GCA_000721105_07371; GCA_000721105_07372; GCA_000721105_07373; GCA_000721105_07374; GCA_000721105_08165
Mostly uncharacterized, incl. Ferric reductase like transmembrane component, and This conserved region includes the FMN-binding site of the NqrC protein as well as the NosR and NirI regulatory proteins.: GCA_000721105_01074; GCA_000721105_01075; GCA_000721105_01096; GCA_000721105_01097; GCA_000721105_01098; GCA_000721105_01099; GCA_000721105_01100; GCA_000721105_01101; GCA_000721105_01739; GCA_000721105_01740; GCA_000721105_01741; GCA_000721105_01742; GCA_000721105_02807; GCA_000721105_02808; GCA_000721105_03546; GCA_000721105_03547; GCA_000721105_03548; GCA_000721105_04116; GCA_000721105_04117; GCA_000721105_04663; GCA_000721105_04664; GCA_000721105_04665; GCA_000721105_04666; GCA_000721105_04667; GCA_000721105_07366; GCA_000721105_07369; GCA_000721105_07371; GCA_000721105_07372; GCA_000721105_07373; GCA_000721105_07374; GCA_000721105_08165
Mixed, incl. Ferric reductase like transmembrane component, and This conserved region includes the FMN-binding site of the NqrC protein as well as the NosR and NirI regulatory proteins.: GCA_000721105_01096; GCA_000721105_01097; GCA_000721105_01098; GCA_000721105_01099; GCA_000721105_01100; GCA_000721105_01101; GCA_000721105_01739; GCA_000721105_01740; GCA_000721105_01741; GCA_000721105_01742; GCA_000721105_03546; GCA_000721105_03547; GCA_000721105_03548; GCA_000721105_04663; GCA_000721105_04664; GCA_000721105_04665; GCA_000721105_04666; GCA_000721105_04667
Mixed, incl. Ferric reductase like transmembrane component, and This conserved region includes the FMN-binding site of the NqrC protein as well as the NosR and NirI regulatory proteins.: GCA_000721105_01096; GCA_000721105_01097; GCA_000721105_01098; GCA_000721105_01099; GCA_000721105_01100; GCA_000721105_01101; GCA_000721105_04663; GCA_000721105_04664; GCA_000721105_04665; GCA_000721105_04666; GCA_000721105_04667
Mixed, incl. ApbE family, and FAD-binding domain: GCA_000721105_01097; GCA_000721105_01098; GCA_000721105_01099; GCA_000721105_01100; GCA_000721105_01101
Ferric reductase like transmembrane component, and This conserved region includes the FMN-binding site of the NqrC protein as well as the NosR and NirI regulatory proteins.: GCA_000721105_04663; GCA_000721105_04664; GCA_000721105_04665; GCA_000721105_04666; GCA_000721105_04667
Mixed, incl. Repeat of Unknown Function (DUF347) , and Phosphoesterase family: GCA_000721105_01739; GCA_000721105_01740; GCA_000721105_01741; GCA_000721105_01742; GCA_000721105_03546; GCA_000721105_03547; GCA_000721105_03548
Mixed, incl. Transmembrane region of lysyl-tRNA synthetase, and Putative esterase: GCA_000721105_02807; GCA_000721105_02808; GCA_000721105_04117; GCA_000721105_07366; GCA_000721105_07369; GCA_000721105_07371; GCA_000721105_07372; GCA_000721105_07373; GCA_000721105_07374; GCA_000721105_08165
Transmembrane region of lysyl-tRNA synthetase, and lysyl-tRNA aminoacylation: GCA_000721105_04117; GCA_000721105_07371; GCA_000721105_07372; GCA_000721105_07373; GCA_000721105_08165
Mixed, incl. L,D-transpeptidase catalytic domain, and Coenzyme F420 binding: GCA_000721105_04670; GCA_000721105_04672; GCA_000721105_04673; GCA_000721105_04676; GCA_000721105_04677; GCA_000721105_04678
Mixed, incl. CBS domain, and Protein of unknown function (DUF2795): GCA_000721105_00037; GCA_000721105_00038; GCA_000721105_00039; GCA_000721105_00040; GCA_000721105_00041; GCA_000721105_00042; GCA_000721105_00043; GCA_000721105_00349; GCA_000721105_00358; GCA_000721105_00359; GCA_000721105_00759; GCA_000721105_00760; GCA_000721105_00761; GCA_000721105_00762; GCA_000721105_00763; GCA_000721105_01656; GCA_000721105_01755; GCA_000721105_04568; GCA_000721105_06411
Mixed, incl. CBS domain, and Protein of unknown function (DUF2795): GCA_000721105_00349; GCA_000721105_00358; GCA_000721105_00359; GCA_000721105_00759; GCA_000721105_00760; GCA_000721105_00761; GCA_000721105_00762; GCA_000721105_00763; GCA_000721105_01656; GCA_000721105_01755; GCA_000721105_04568; GCA_000721105_06411
Mixed, incl. CBS domain, and Tyrosinase activity: GCA_000721105_00349; GCA_000721105_00358; GCA_000721105_00359; GCA_000721105_01656; GCA_000721105_01755; GCA_000721105_04568; GCA_000721105_06411
Mixed, incl. Protein of unknown function (DUF2795), and Modulation by symbiont of host immune response: GCA_000721105_00759; GCA_000721105_00760; GCA_000721105_00761; GCA_000721105_00762; GCA_000721105_00763
